A KEGG organism pathway
Organism: Puma concolor (puma) (Eukaryotes > Animals > Mammals > Carnivora)
Projected from a reference pathway through KEGG orthologs, so not all of it need apply to this organism.

[Reaction sequence 1]
Step 1: 3-Phospho-D-glycerate <=> 3-Phosphonooxypyruvate. 3-Phospho-D-glycerate + NAD+ <=> 3-Phosphonooxypyruvate + NADH + H+ (R01513, EC 1.1.1.95). Catalysed by D-3-phosphoglycerate dehydrogenase / 2-oxoglutarate reductase: PHGDH (112865096).
Step 2: 3-Phosphonooxypyruvate <=> O-Phospho-L-serine. O-Phospho-L-serine + 2-Oxoglutarate <=> 3-Phosphonooxypyruvate + L-Glutamate (R04173, EC 2.6.1.52). Catalysed by phosphoserine aminotransferase: PSAT1 (112868633).
Step 3: O-Phospho-L-serine => L-Serine. O-Phospho-L-serine + H2O <=> L-Serine + Orthophosphate (R00582, EC 3.1.3.3). Catalysed by phosphoserine phosphatase: PSPH (112860081).

[Reaction sequence 2]
Step 1: Choline => Betaine aldehyde. Choline + Acceptor <=> Betaine aldehyde + Reduced acceptor (R01025, EC 1.1.99.1). Catalysed by choline dehydrogenase: CHDH (112852482).
Step 2: Betaine aldehyde => Betaine. Betaine aldehyde + NAD+ + H2O <=> Betaine + NADH + 2 H+ (R02565, EC 1.2.1.8). Catalysed by aldehyde dehydrogenase family 7 member A1: ALDH7A1 (112860388). Alternatively: Betaine aldehyde + NADP+ + H2O <=> Betaine + NADPH + 2 H+ (R02566, EC 1.2.1.8). Catalysed by aldehyde dehydrogenase family 7 member A1: ALDH7A1.

[Reaction sequence 3]
Step 1: Glycine + Lipoylprotein <=> [Protein]-S8-aminomethyldihydrolipoyllysine + CO2 (R03425, EC 1.4.4.2). Catalysed by glycine cleavage system P protein (glycine dehydrogenase): GLDC (112858501).
Step 2: [Protein]-S8-aminomethyldihydrolipoyllysine + Tetrahydrofolate <=> Dihydrolipoylprotein + 5,10-Methylenetetrahydrofolate + Ammonia (R04125, EC 2.1.2.10). Catalysed by glycine cleavage system T protein (aminomethyltransferase): AMT (112852738).
Step 3: Dihydrolipoylprotein => Lipoylprotein. Dihydrolipoylprotein + NAD+ <=> Lipoylprotein + NADH + H+ (R03815, EC 1.8.1.4). Catalysed by dihydrolipoyl dehydrogenase: DLD (112867065).
Step 4: From the substrate of step 2: Glycine + Tetrahydrofolate => Ammonia + 5,10-Methylenetetrahydrofolate. Glycine + Tetrahydrofolate + NAD+ <=> 5,10-Methylenetetrahydrofolate + Ammonia + CO2 + NADH + H+ (R01221, EC 1.4.1.27). Catalysed by glycine cleavage system P protein (glycine dehydrogenase): GLDC; dihydrolipoyl dehydrogenase: DLD; glycine cleavage system T protein (aminomethyltransferase): AMT; glycine cleavage system H protein: GCSH (112857331), 112871077.

[Reaction sequence 4]
Step 1: L-Serine + L-Homocysteine => L-Cystathionine. L-Serine + L-Homocysteine <=> L-Cystathionine + H2O (R01290, EC 4.2.1.22). Catalysed by cystathionine beta-synthase: CBS (112849445).
Step 2: L-Cystathionine <=> L-Cysteine. L-Cystathionine + H2O <=> L-Cysteine + Ammonia + 2-Oxobutanoate (R01001, EC 4.4.1.1). Catalysed by cystathionine gamma-lyase: CTH (112872145).

[Reaction sequence 5 (genes listed for only part of it)]
Step 1: Betaine => N,N-Dimethylglycine. Betaine + L-Homocysteine <=> N,N-Dimethylglycine + L-Methionine (R02821, EC 2.1.1.5). Catalysed by betaine-homocysteine S-methyltransferase: 112860987.
Step 2: N,N-Dimethylglycine => Sarcosine. N,N-Dimethylglycine + Tetrahydrofolate + Electron-transferring flavoprotein <=> Sarcosine + 5,10-Methylenetetrahydrofolate + Reduced electron-transferring flavoprotein (R01565, EC 1.5.8.4). Catalysed by dimethylglycine dehydrogenase: DMGDH (112860572).
Step 3: Sarcosine => Glycine. Reaction R00611. No gene is listed for this step.

[Further reactions]
* Sarcosine => Glycine. Sarcosine + H2O + Oxygen <=> Glycine + Formaldehyde + Hydrogen peroxide (R00610, EC 1.5.3.1). Catalysed by sarcosine oxidase / L-pipecolate oxidase: PIPOX (112854083).
* Glycine <=> L-Serine. 5,10-Methylenetetrahydrofolate + Glycine + H2O <=> Tetrahydrofolate + L-Serine (R00945, EC 2.1.2.1). Catalysed by glycine hydroxymethyltransferase: SHMT1 (112857067).
* L-Threonine <=> Glycine. L-Threonine <=> Glycine + Acetaldehyde (R00751, EC 4.1.2.48). Catalysed by threonine aldolase: 112864536.
* Glycine => Glyoxylate. Glycine + H2O + Oxygen <=> Glyoxylate + Ammonia + Hydrogen peroxide (R00366, EC 1.4.3.3). Catalysed by D-amino-acid oxidase: DAO (112870453).
* Glycine <=> Sarcosine. S-Adenosyl-L-methionine + Glycine <=> S-Adenosyl-L-homocysteine + Sarcosine (R00367, EC 2.1.1.20). Catalysed by glycine N-methyltransferase: GNMT (112862016).
* Glycine <=> L-2-Amino-3-oxobutanoic acid. Acetyl-CoA + Glycine <=> CoA + L-2-Amino-3-oxobutanoic acid (R00371, EC 2.3.1.29). Catalysed by glycine C-acetyltransferase: GCAT (112863365).
* Aminoacetone => Methylglyoxal. Aminoacetone + H2O + Oxygen <=> Methylglyoxal + Ammonia + Hydrogen peroxide (R02529, EC 1.4.3.21, 1.4.3.4). Catalysed by monoamine oxidase: MAOA (112871436), 112871511; primary-amine oxidase: 112853990, AOC2 (112854109).
* Glycine <=> Glyoxylate. Glycine + 2-Oxoglutarate <=> Glyoxylate + L-Glutamate (R00372, EC 2.6.1.44). Catalysed by alanine-glyoxylate transaminase / (R)-3-amino-2-methylpropionate-pyruvate transaminase: AGXT2 (112860450); alanine-glyoxylate transaminase / serine-glyoxylate transaminase / serine-pyruvate transaminase: AGXT (112867705).
* Glycine => Guanidinoacetate. L-Arginine + Glycine <=> L-Ornithine + Guanidinoacetate (R00565, EC 2.1.4.1). Catalysed by glycine amidinotransferase: GATM (112855167).
* Glycine => 5-Aminolevulinate. Succinyl-CoA + Glycine <=> 5-Aminolevulinate + CoA + CO2 (R00830, EC 2.3.1.37). Catalysed by 5-aminolevulinate synthase: ALAS1 (112852599), ALAS2 (112871171).
* Glycine <=> L-Allothreonine. L-Allothreonine <=> Glycine + Acetaldehyde (R06171, EC 4.1.2.48). Catalysed by threonine aldolase: 112864536.
* L-Threonine => L-2-Amino-3-oxobutanoic acid. L-Threonine + NAD+ <=> L-2-Amino-3-oxobutanoic acid + NADH + H+ (R01465, EC 1.1.1.103). Catalysed by threonine 3-dehydrogenase: 112858162.
* L-Serine <=> Hydroxypyruvate. L-Serine + Pyruvate <=> Hydroxypyruvate + L-Alanine (R00585, EC 2.6.1.51). Catalysed by alanine-glyoxylate transaminase / serine-glyoxylate transaminase / serine-pyruvate transaminase: AGXT.
* L-Serine <=> Glycine. L-Serine + Glyoxylate <=> Hydroxypyruvate + Glycine (R00588, EC 2.6.1.45). Catalysed by alanine-glyoxylate transaminase / serine-glyoxylate transaminase / serine-pyruvate transaminase: AGXT.
* L-Serine <=> D-Serine (R00589, EC 5.1.1.18). Catalysed by serine racemase: SRR (112854008).
* L-Serine => L-Cysteine. L-Serine + Hydrogen sulfide <=> L-Cysteine + H2O (R00891, EC 4.2.1.22). Catalysed by cystathionine beta-synthase: CBS.
* D-Glycerate => 2-Phospho-D-glycerate. D-Glycerate + ATP <=> 2-Phospho-D-glycerate + ADP (R08572, EC 2.7.1.165). Catalysed by glycerate 2-kinase: GLYCTK (112852732).
* 2-Phospho-D-glycerate <=> 3-Phospho-D-glycerate (R01518, EC 5.4.2.11). Catalysed by 2,3-bisphosphoglycerate-dependent phosphoglycerate mutase: PGAM1 (112854889), PGAM2 (112860101); bisphosphoglycerate/phosphoglycerate mutase: BPGM (112866662).

The pathway described above: Glycine, serine and threonine metabolism - Puma concolor (puma)
KEGG pathway pcoo00260
Class: Metabolism > Amino acid metabolism

[Modules complete in this genome]
* Serine biosynthesis, glycerate-3P => serine (M00020)
* Cysteine biosynthesis, homocysteine + serine => cysteine (M00338)
* Betaine biosynthesis, choline => betaine (M00555)
* Glycine cleavage system (M00621)
* Betaine metabolism, animals, betaine => glycine (M00974)
